One subsystem of EMBL GEMs Ilumatobacter nonamiensis YM16 303, a genome-scale metabolic model of Ilumatobacter nonamiensis YM16 303: 6 reactions and 6 genes.
The model file names no subsystems; reactions are grouped by the subsystem or pathway that their identifiers have in BiGG, VMH, KEGG or MetaCyc, so a group may be only a fragment of its pathway.

reaction | equation | compartment | EC | gene rule | PMID
Acetyl CoA C acyltransferase  decanoyl CoA | Acetyl-CoA + Decanoyl CoA <-> 3-Oxododecanoyl-CoA + CoA | cytosol | 2.3.1.16 | WP_040491496.1 | -
Acetyl CoA C acyltransferase  dodecanoyl CoA | Acetyl-CoA + Dodecanoyl CoA n C120CoA <-> 3-Oxotetradecanoyl-CoA + CoA | cytosol | - | WP_040491496.1 | -
Acyl CoA dehydrogenase  2 methylbutnoyl CoA | O2 + 2 2-Methylbutanoyl-CoA -> 2 H2O + 2 Trans-2-Methylbut-2-enoyl-CoA | cytosol | 1.3.99.2 | WP_040493658.1 or WP_040496089.1 | -
Acyl CoA dehydrogenase  decanoyl CoA | NAD+ + Decanoyl CoA <-> Trans-Dec-2-enoyl-CoA + H+ + NADH | cytosol | 1.1.1, 1.3.99.3 | WP_040493163.1 | -
Acyl CoA dehydrogenase  dodecanoyl CoA | NAD+ + Dodecanoyl CoA n C120CoA <-> H+ + NADH + Trans Dodec 2 enoyl CoA | cytosol | - | WP_040493163.1 | -
B-ketoacyl synthetase (n-C14:0) | Acetyl-CoA + 17 H+ + 6 Malonyl-CoA + 12 NADPH -> 6 CO2 + 7 CoA + 5 H2O + 12 NADP+ + Tetradecanoate (n-C14:0) | cytosol | 2.3.1.41 | WP_040493088.1 and WP_040493091.1 | -

Subsystem: Lipids